Pathway: Nitrogen metabolism - Geotrypetes seraphini (Gaboon caecilian)
KEGG pathway gsh00910
Organism: Geotrypetes seraphini (Gaboon caecilian) (Eukaryotes > Animals > Amphibians > Gymnophiona)
The steps and any description are KEGG's general ones. This genome's genes are matched to them by orthology.
Class: Metabolism > Energy metabolism

The biological process of the nitrogen cycle is a complex interplay among different microorganisms catalyzing different reactions, where nitrogen is found in various oxidation states ranging from +5 in nitrate to -3 in ammonia. The core nitrogen cycle involves four reduction pathways and two oxidation pathways. Nitrogen fixation is the process of reducing atmospheric molecular nitrogen to ammonia, a biologically useful reduced form incorporated into amino acids and other vital compounds. The ability of fixing atmospheric nitrogen by the nitrogenase enzyme complex is present in restricted prokaryotes (diazotrophs). The other reduction pathways are assimilatory nitrate reduction and dissimilatory nitrate reduction both for conversion to ammonia, and denitrification. Denitrification is a respiration in which nitrate or nitrite is reduced as a terminal electron acceptor under low oxygen or anoxic conditions, producing gaseous nitrogen compounds (N2, NO and N2O) to the atmosphere. The two oxidation pathways are nitrification and anaerobic ammonium oxidation (anammox). Nitrification is the oxidation of ammonia (NH3) with oxygen into nitrite followed by the oxidation of nitrite into nitrate. The first step is performed by ammonia-oxidizing microorganisms (e.g., Nitrosomonas and Nitrosococcus) and the second step by nitrite-oxidizing microorganisms (e.g., Nitrobacter). Anammox is a biochemical process of oxidizing ammonium (NH4+) into dinitrogen gas (N2) using nitrite as an electron acceptor. It occurs in the anammoxosome, a membrane bound compartment inside the cytoplasm, of anammox bacteria (e.g., Planctomycetes).

## Reactions
Ammonia => Carbamoyl phosphate. 2 ATP + Ammonia + CO2 + H2O <=> 2 ADP + Orthophosphate + Carbamoyl phosphate (R00149, EC 6.3.4.16). Catalysed by carbamoyl-phosphate synthase (ammonia): CPS1 (117361602).
Ammonia => L-Glutamine. ATP + L-Glutamate + Ammonia <=> ADP + Orthophosphate + L-Glutamine (R00253, EC 6.3.1.2). Catalysed by glutamine synthetase: 117346812, 117346900, 117368423.
L-Glutamate <=> Ammonia. L-Glutamate + NAD+ + H2O <=> 2-Oxoglutarate + Ammonia + NADH + H+ (R00243, EC 1.4.1.3). Catalysed by glutamate dehydrogenase (NAD(P)+): GLUD1 (117359027).
L-Glutamate <=> Ammonia. L-Glutamate + NADP+ + H2O <=> 2-Oxoglutarate + Ammonia + NADPH + H+ (R00248, EC 1.4.1.3). Catalysed by glutamate dehydrogenase (NAD(P)+): GLUD1.
CO2 => HCO3-. HCO3- + H+ <=> CO2 + H2O (R10092, EC 4.2.1.1). Catalysed by carbonic anhydrase: CA12 (117348675), CA6 (117349248), CA14 (117350269), 117355187, 117355606, CA8 (117355918), CA9 (117357074), CA5A (117359282), CA7 (117359589), 117366142; carbonic anhydrase 2: 117355308; carbonic anhydrase 4: CA4 (117349207).
